MapMan bin: Photosynthesis > photophosphorylation > chlororespiration > NADH dehydrogenase-like (NDH) complex > subcomplex B > component PnsB5/NDH18
Species: Lolium perenne
Database: MapMan bin assignment (PLAZA 5.0)
Identifier: 1.1.8.1.3.5
Parent bin: Photosynthesis > photophosphorylation > chlororespiration > NADH dehydrogenase-like (NDH) complex > subcomplex B

Genes assigned to this bin (1):
- V3.Lp_chr3_0G22972
